# Zpz_sc01003.1.g00220.1.sm.mkhc targets (part 3 of 3)

Organism: Zoysia pacifica
Source: PlantRegMap

Genes with the motif in their promoter, continued:
Zpz_sc00017.1.g00780.1.sm.mk, Zpz_sc01213.1.g00050.1.am.mk, Zpz_sc00001.1.g00180.1.sm.mkhc, Zpz_sc00429.1.g00040.1.sm.mkhc, Zpz_sc03823.1.g00060.1.sm.mk, Zpz_sc00911.1.g00270.1.sm.mk, Zpz_sc03171.1.g00020.1.am.mk, Zpz_sc00867.1.g00060.1.sm.mk, Zpz_sc04719.1.g00010.1.am.mkhc, Zpz_sc02632.1.g00030.1.sm.mk, Zpz_sc02290.1.g00020.1.sm.mkhc, Zpz_sc02204.1.g00110.1.sm.mkhc, Zpz_sc00623.1.g00200.1.am.mk, Zpz_sc00421.1.g00200.1.am.mk, Zpz_sc00649.1.g00070.1.sm.mkhc, Zpz_sc00865.1.g00300.1.am.mk, Zpz_sc01760.1.g00080.1.am.mk, Zpz_sc00878.1.g00210.1.am.mk, Zpz_sc00339.1.g00330.1.es.mkhc, Zpz_sc00850.1.g00050.1.am.mk, Zpz_sc00029.1.g00170.1.am.mkhc, Zpz_sc04624.1.g00040.1.am.mk, Zpz_sc03834.1.g00020.1.sm.mkhc, Zpz_sc00198.1.g00100.1.sm.mk, Zpz_sc01588.1.g00040.1.am.mk,
Zpz_sc01248.1.g00120.1.sm.mk, Zpz_sc00293.1.g00210.1.am.mk, Zpz_sc00461.1.g00240.1.am.mk, Zpz_sc02042.1.g00020.1.am.mk, Zpz_sc01381.1.g00210.1.sm.mkhc, Zpz_sc00007.1.g01760.1.am.mk, Zpz_sc00911.1.g00280.1.am.mk, Zpz_sc00471.1.g00200.1.sm.mk, Zpz_sc03849.1.g00020.1.sm.mkhc, Zpz_sc02635.1.g00090.1.sm.mk, Zpz_sc00650.1.g00010.1.sm.mk, Zpz_sc00004.1.g00060.1.sm.mkhc, Zpz_sc00260.1.g00020.1.sm.mkhc, Zpz_sc00684.1.g00020.1.am.mk, Zpz_sc00218.1.g00150.1.sm.mk, Zpz_sc00287.1.g00150.1.sm.mk, Zpz_sc02784.1.g00050.1.sm.mk, Zpz_sc02386.1.g00030.1.sm.mk, Zpz_sc01435.1.g00030.1.sm.mkhc, Zpz_sc03310.1.g00030.1.am.mk, Zpz_sc01922.1.g00050.1.am.mk, Zpz_sc02405.1.g00090.1.sm.mk, Zpz_sc02460.1.g00020.1.am.mkhc, Zpz_sc00042.1.g00420.1.am.mk, Zpz_sc00298.1.g00290.1.am.mk,
Zpz_sc06842.1.g00010.1.am.mk, Zpz_sc03440.1.g00050.1.am.mk, Zpz_sc00627.1.g00160.1.am.mk, Zpz_sc00285.1.g00120.1.sm.mk, Zpz_sc00921.1.g00080.1.am.mk, Zpz_sc04475.1.g00060.1.am.mk, Zpz_sc04567.1.g00010.1.am.mk, Zpz_sc02241.1.g00020.1.am.mk, Zpz_sc00446.1.g00160.1.am.mk, Zpz_sc00655.1.g00220.1.am.mk, Zpz_sc03759.1.g00030.1.sm.mkhc, Zpz_sc04975.1.g00030.1.am.mk, Zpz_sc00410.1.g00380.1.am.mk, Zpz_sc00172.1.g00350.1.am.mk, Zpz_sc00152.1.g00210.1.am.mk, Zpz_sc03552.1.g00030.1.am.mk, Zpz_sc01630.1.g00110.1.sm.mk, Zpz_sc00281.1.g00540.1.am.mk, Zpz_sc00669.1.g00110.1.am.mk, Zpz_sc03163.1.g00060.1.am.mk, Zpz_sc00261.1.g00340.1.am.mk, Zpz_sc03878.1.g00030.1.am.mk, Zpz_sc00509.1.g00250.1.sm.mkhc, Zpz_sc00332.1.g00040.1.am.mk, Zpz_sc02416.1.g00010.1.am.mk,
Zpz_sc03725.1.g00020.1.sm.mkhc, Zpz_sc07071.1.g00010.1.am.mk, Zpz_sc03189.1.g00060.1.am.mk, Zpz_sc00010.1.g00220.1.am.mk, Zpz_sc00176.1.g00160.1.am.mkhc, Zpz_sc00077.1.g00280.1.am.mk, Zpz_sc00414.1.g00220.1.sm.mk, Zpz_sc01032.1.g00170.1.sm.mk, Zpz_sc00030.1.g00150.1.sm.mkhc, Zpz_sc02865.1.g00040.1.am.mk, Zpz_sc00110.1.g00520.1.am.mk, Zpz_sc00797.1.g00190.1.am.mk, Zpz_sc00804.1.g00150.1.am.mk, Zpz_sc02036.1.g00020.1.sm.mk, Zpz_sc02045.1.g00050.1.sm.mk, Zpz_sc00719.1.g00230.1.am.mk, Zpz_sc05320.1.g00010.1.am.mk, Zpz_sc00016.1.g00560.1.am.mk, Zpz_sc00212.1.g00100.1.am.mk, Zpz_sc03003.1.g00010.1.am.mk, Zpz_sc00337.1.g00220.1.sm.mkhc, Zpz_sc01803.1.g00130.1.sm.mk, Zpz_sc00910.1.g00050.1.am.mk, Zpz_sc00093.1.g00060.1.sm.mk, Zpz_sc04634.1.g00020.1.am.mk,
Zpz_sc00068.1.g00070.1.sm.mkhc, Zpz_sc01323.1.g00020.1.am.mk, Zpz_sc01950.1.g00010.1.sm.mk, Zpz_sc04044.1.g00020.1.am.mk, Zpz_sc02177.1.g00070.1.am.mk, Zpz_sc00242.1.g00280.1.sm.mkhc, Zpz_sc00098.1.g00100.1.am.mk, Zpz_sc02414.1.g00160.1.sm.mk, Zpz_sc00586.1.g00120.1.am.mk, Zpz_sc00014.1.g00430.1.sm.mk, Zpz_sc02982.1.g00020.1.sm.mkhc, Zpz_sc05098.1.g00010.1.am.mk, Zpz_sc01107.1.g00160.1.sm.mk, Zpz_sc00188.1.g00480.1.am.mk, Zpz_sc01646.1.g00110.1.sm.mk, Zpz_sc00672.1.g00080.1.am.mk, Zpz_sc00004.1.g00120.1.am.mk, Zpz_sc00929.1.g00100.1.sm.mk, Zpz_sc01245.1.g00200.1.sm.mk, Zpz_sc01981.1.g00020.1.am.mk, Zpz_sc00696.1.g00070.1.sm.mk, Zpz_sc00272.1.g00020.1.am.mk, Zpz_sc02064.1.g00070.1.am.mk, Zpz_sc00635.1.g00080.1.sm.mk, Zpz_sc02105.1.g00040.1.am.mk,
Zpz_sc02560.1.g00040.1.sm.mkhc, Zpz_sc01154.1.g00210.1.am.mk, Zpz_sc02254.1.g00060.1.sm.mk, Zpz_sc00419.1.g00040.1.sm.mk, Zpz_sc05115.1.g00030.1.sm.mk, Zpz_sc00171.1.g00600.1.sm.mkhc, Zpz_sc00060.1.g00380.1.am.mk, Zpz_sc03260.1.g00040.1.am.mk, Zpz_sc01235.1.g00030.1.am.mk, Zpz_sc02621.1.g00020.1.am.mk, Zpz_sc01671.1.g00180.1.es.mkhc, Zpz_sc00065.1.g00250.1.am.mk, Zpz_sc00269.1.g00300.1.am.mk, Zpz_sc00001.1.g01510.1.sm.mkhc, Zpz_sc02481.1.g00030.1.am.mk, Zpz_sc01402.1.g00200.1.sm.mk, Zpz_sc00643.1.g00120.1.am.mk, Zpz_sc03147.1.g00060.1.sm.mkhc, Zpz_sc02497.1.g00090.1.am.mk, Zpz_sc00793.1.g00230.1.am.mk, Zpz_sc00886.1.g00110.1.am.mk, Zpz_sc01821.1.g00150.1.am.mkhc, Zpz_sc00138.1.g00210.1.am.mk, Zpz_sc01893.1.g00120.1.am.mk, Zpz_sc01002.1.g00040.1.am.mk,
Zpz_sc01187.1.g00020.1.sm.mk, Zpz_sc01393.1.g00010.1.am.mk, Zpz_sc01260.1.g00130.1.am.mk, Zpz_sc02428.1.g00060.1.am.mk, Zpz_sc01993.1.g00060.1.sm.mk, Zpz_sc00620.1.g00250.1.am.mk, Zpz_sc04822.1.g00030.1.am.mk, Zpz_sc01189.1.g00200.1.am.mk, Zpz_sc01760.1.g00010.1.am.mk, Zpz_sc00976.1.g00040.1.sm.mkhc, Zpz_sc00297.1.g00030.1.sm.mk, Zpz_sc00272.1.g00100.1.am.mk, Zpz_sc04634.1.g00010.1.am.mkhc, Zpz_sc03400.1.g00070.1.am.mk, Zpz_sc07415.1.g00010.1.am.mk, Zpz_sc02708.1.g00010.1.am.mk, Zpz_sc00405.1.g00240.1.am.mk, Zpz_sc01781.1.g00060.1.am.mk, Zpz_sc00826.1.g00140.1.am.mk, Zpz_sc01349.1.g00050.1.am.mk, Zpz_sc02013.1.g00170.1.am.mk, Zpz_sc00233.1.g00020.1.am.mk, Zpz_sc03578.1.g00020.1.am.mk, Zpz_sc02122.1.g00070.1.sm.mk, Zpz_sc00306.1.g00190.1.am.mk,
Zpz_sc03581.1.g00040.1.am.mk, Zpz_sc01401.1.g00070.1.sm.mkhc, Zpz_sc00065.1.g00350.1.sm.mkhc, Zpz_sc00030.1.g00620.1.sm.mkhc, Zpz_sc00030.1.g00850.1.am.mkhc, Zpz_sc01678.1.g00040.1.am.mk, Zpz_sc00282.1.g00120.1.am.mk, Zpz_sc00288.1.g00130.1.sm.mk, Zpz_sc00652.1.g00160.1.am.mkhc, Zpz_sc00942.1.g00150.1.am.mk, Zpz_sc04002.1.g00010.1.am.mk, Zpz_sc00338.1.g00360.1.sm.mk, Zpz_sc00341.1.g00230.1.am.mk, Zpz_sc00162.1.g00200.1.am.mk, Zpz_sc01401.1.g00200.1.sm.mkhc, Zpz_sc00547.1.g00100.1.es.mkhc, Zpz_sc00293.1.g00220.1.am.mk, Zpz_sc06110.1.g00020.1.am.mk, Zpz_sc02357.1.g00020.1.am.mk, Zpz_sc01067.1.g00250.1.sm.mkhc, Zpz_sc03402.1.g00100.1.am.mk, Zpz_sc01212.1.g00120.1.am.mk, Zpz_sc00190.1.g00050.1.sm.mk, Zpz_sc00505.1.g00060.1.am.mk, Zpz_sc07558.1.g00010.1.am.mk,
Zpz_sc00388.1.g00030.1.sm.mk, Zpz_sc01417.1.g00160.1.am.mk, Zpz_sc01248.1.g00010.1.am.mk, Zpz_sc00094.1.g00100.1.am.mk, Zpz_sc00036.1.g00130.1.am.mk, Zpz_sc01372.1.g00090.1.am.mk, Zpz_sc00182.1.g00210.1.am.mk, Zpz_sc00124.1.g00200.1.sm.mkhc, Zpz_sc00832.1.g00050.1.am.mk, Zpz_sc04807.1.g00010.1.am.mk, Zpz_sc01171.1.g00010.1.sm.mk, Zpz_sc03234.1.g00010.1.am.mk, Zpz_sc00030.1.g00830.1.am.mk, Zpz_sc00151.1.g00140.1.sm.mkhc, Zpz_sc00149.1.g00670.1.am.mk, Zpz_sc01426.1.g00060.1.am.mk, Zpz_sc00594.1.g00110.1.am.mk, Zpz_sc03694.1.g00030.1.sm.mkhc, Zpz_sc01194.1.g00190.1.am.mk, Zpz_sc00628.1.g00220.1.sm.mkhc, Zpz_sc02586.1.g00030.1.am.mk, Zpz_sc00526.1.g00020.1.am.mk, Zpz_sc02721.1.g00020.1.am.mk, Zpz_sc03204.1.g00050.1.sm.mk, Zpz_sc00999.1.g00120.1.am.mk,
Zpz_sc00062.1.g00380.1.sm.mkhc, Zpz_sc02193.1.g00050.1.am.mk, Zpz_sc04357.1.g00050.1.am.mk, Zpz_sc00001.1.g03020.1.am.mkhc, Zpz_sc02862.1.g00030.1.sm.mk, Zpz_sc00892.1.g00050.1.sm.mkhc, Zpz_sc02762.1.g00030.1.am.mk, Zpz_sc00506.1.g00180.1.sm.mk, Zpz_sc00578.1.g00190.1.sm.mk, Zpz_sc01025.1.g00120.1.am.mk, Zpz_sc00413.1.g00090.1.am.mk, Zpz_sc02356.1.g00020.1.am.mk, Zpz_sc02864.1.g00030.1.sm.mk, Zpz_sc00657.1.g00350.1.sm.mkhc, Zpz_sc02764.1.g00030.1.am.mk, Zpz_sc00514.1.g00200.1.sm.mk, Zpz_sc01843.1.g00060.1.am.mkhc, Zpz_sc01192.1.g00060.1.am.mk, Zpz_sc01572.1.g00190.1.am.mk, Zpz_sc00764.1.g00320.1.am.mk, Zpz_sc00371.1.g00400.1.sm.mkhc, Zpz_sc04735.1.g00010.1.am.mkhc, Zpz_sc02671.1.g00050.1.am.mk, Zpz_sc00046.1.g00890.1.am.mkhc, Zpz_sc01064.1.g00170.1.am.mk,
Zpz_sc01972.1.g00020.1.sm.mkhc, Zpz_sc01067.1.g00040.1.sm.mk, Zpz_sc00117.1.g00040.1.am.mk, Zpz_sc00192.1.g00020.1.am.mk, Zpz_sc01581.1.g00130.1.am.mk, Zpz_sc00163.1.g00050.1.sm.mk, Zpz_sc00005.1.g00060.1.am.mk, Zpz_sc00405.1.g00020.1.am.mk, Zpz_sc02143.1.g00040.1.am.mk, Zpz_sc00385.1.g00110.1.sm.mkhc, Zpz_sc00324.1.g00210.1.am.mk, Zpz_sc06513.1.g00020.1.am.mk, Zpz_sc01072.1.g00050.1.am.mk, Zpz_sc01264.1.g00240.1.sm.mkhc, Zpz_sc02346.1.g00110.1.sm.mkhc, Zpz_sc03872.1.g00010.1.am.mk, Zpz_sc00250.1.g00100.1.am.mk, Zpz_sc00645.1.g00300.1.am.mk, Zpz_sc00141.1.g00160.1.am.mk, Zpz_sc00303.1.g00010.1.am.mk, Zpz_sc00307.1.g00250.1.sm.mkhc, Zpz_sc01231.1.g00080.1.sm.mk, Zpz_sc04701.1.g00050.1.am.mk, Zpz_sc01237.1.g00160.1.sm.mk, Zpz_sc00420.1.g00140.1.am.mk,
Zpz_sc00403.1.g00180.1.am.mk, Zpz_sc00166.1.g00180.1.am.mk, Zpz_sc00785.1.g00090.1.am.mk, Zpz_sc03966.1.g00030.1.am.mk, Zpz_sc01358.1.g00070.1.am.mk, Zpz_sc02630.1.g00040.1.am.mk, Zpz_sc00046.1.g00660.1.sm.mkhc, Zpz_sc00048.1.g00330.1.sm.mkhc, Zpz_sc00855.1.g00020.1.am.mk, Zpz_sc00548.1.g00120.1.am.mk, Zpz_sc01066.1.g00070.1.am.mk, Zpz_sc06588.1.g00010.1.am.mk, Zpz_sc00088.1.g00250.1.am.mk, Zpz_sc00267.1.g00260.1.sm.mkhc, Zpz_sc00484.1.g00070.1.sm.mk, Zpz_sc00429.1.g00120.1.am.mk, Zpz_sc01295.1.g00030.1.am.mk, Zpz_sc01119.1.g00070.1.am.mk, Zpz_sc01750.1.g00040.1.sm.mkhc, Zpz_sc00420.1.g00160.1.am.mk, Zpz_sc01617.1.g00030.1.am.mk, Zpz_sc00638.1.g00170.1.sm.mk, Zpz_sc00385.1.g00480.1.am.mk, Zpz_sc00517.1.g00180.1.am.mk, Zpz_sc01092.1.g00090.1.sm.mkhc,
Zpz_sc00101.1.g00150.1.am.mk, Zpz_sc00181.1.g00060.1.am.mk, Zpz_sc03091.1.g00040.1.am.mk, Zpz_sc01028.1.g00140.1.am.mk, Zpz_sc00155.1.g00140.1.sm.mk, Zpz_sc00105.1.g00240.1.am.mk, Zpz_sc01857.1.g00070.1.am.mk, Zpz_sc01660.1.g00160.1.am.mkhc, Zpz_sc08861.1.g00010.1.am.mk, Zpz_sc00531.1.g00240.1.am.mk, Zpz_sc00373.1.g00070.1.sm.mkhc, Zpz_sc03853.1.g00040.1.am.mk, Zpz_sc01515.1.g00120.1.sm.mk, Zpz_sc02213.1.g00170.1.sm.mkhc, Zpz_sc01680.1.g00150.1.am.mk, Zpz_sc00223.1.g00490.1.sm.mk, Zpz_sc02378.1.g00050.1.am.mk, Zpz_sc00544.1.g00160.1.am.mk, Zpz_sc03059.1.g00020.1.am.mk, Zpz_sc01346.1.g00060.1.am.mkhc, Zpz_sc01247.1.g00030.1.sm.mkhc, Zpz_sc01173.1.g00010.1.am.mk, Zpz_sc01464.1.g00060.1.sm.mkhc, Zpz_sc00080.1.g00350.1.am.mk, Zpz_sc01792.1.g00120.1.am.mk,
Zpz_sc00527.1.g00110.1.am.mk, Zpz_sc01392.1.g00040.1.sm.mk, Zpz_sc00240.1.g00410.1.am.mk, Zpz_sc00387.1.g00170.1.sm.mk, Zpz_sc01582.1.g00020.1.am.mk, Zpz_sc01163.1.g00170.1.sm.mkhc, Zpz_sc04707.1.g00050.1.am.mk, Zpz_sc02904.1.g00020.1.am.mk, Zpz_sc02306.1.g00020.1.am.mk, Zpz_sc00322.1.g00560.1.am.mk, Zpz_sc01686.1.g00070.1.sm.mk, Zpz_sc03153.1.g00050.1.am.mk, Zpz_sc00011.1.g00400.1.am.mk, Zpz_sc03775.1.g00020.1.am.mk, Zpz_sc00125.1.g00170.1.sm.mk, Zpz_sc05366.1.g00030.1.sm.mkhc, Zpz_sc00086.1.g00160.1.am.mk, Zpz_sc00029.1.g01070.1.am.mk, Zpz_sc00034.1.g00070.1.am.mk, Zpz_sc00950.1.g00190.1.am.mk, Zpz_sc03593.1.g00060.1.sm.mkhc, Zpz_sc02026.1.g00090.1.am.mk, Zpz_sc00267.1.g00060.1.am.mk, Zpz_sc01382.1.g00130.1.es.mkhc, Zpz_sc00228.1.g00060.1.am.mk,
Zpz_sc00700.1.g00060.1.am.mk, Zpz_sc00104.1.g00210.1.sm.mk, Zpz_sc00203.1.g00040.1.am.mk, Zpz_sc02833.1.g00010.1.am.mk, Zpz_sc00295.1.g00220.1.am.mk, Zpz_sc03989.1.g00010.1.am.mk, Zpz_sc00869.1.g00090.1.am.mk, Zpz_sc00782.1.g00030.1.am.mk, Zpz_sc03391.1.g00020.1.sm.mk, Zpz_sc03694.1.g00020.1.am.mk, Zpz_sc00588.1.g00190.1.am.mk, Zpz_sc00088.1.g00430.1.am.mk, Zpz_sc00140.1.g00010.1.sm.mkhc, Zpz_sc03152.1.g00070.1.am.mk, Zpz_sc05111.1.g00010.1.am.mk, Zpz_sc00113.1.g00700.1.am.mk, Zpz_sc00846.1.g00070.1.am.mk, Zpz_sc01066.1.g00180.1.am.mk, Zpz_sc01396.1.g00060.1.am.mkhc, Zpz_sc00309.1.g00280.1.sm.mk, Zpz_sc00235.1.g00290.1.sm.mk, Zpz_sc00894.1.g00130.1.am.mk, Zpz_sc04154.1.g00030.1.am.mk, Zpz_sc00050.1.g00500.1.am.mk, Zpz_sc01748.1.g00190.1.am.mk,
Zpz_sc00065.1.g00240.1.am.mk, Zpz_sc00941.1.g00050.1.sm.mkhc, Zpz_sc01554.1.g00080.1.sm.mk, Zpz_sc01005.1.g00210.1.sm.mk, Zpz_sc00350.1.g00040.1.am.mk, Zpz_sc01185.1.g00160.1.am.mk, Zpz_sc03061.1.g00030.1.am.mk, Zpz_sc01270.1.g00110.1.am.mk, Zpz_sc00286.1.g00470.1.sm.mk, Zpz_sc00726.1.g00020.1.sm.mk, Zpz_sc01625.1.g00020.1.am.mk, Zpz_sc00826.1.g00120.1.am.mk, Zpz_sc00436.1.g00020.1.sm.mk, Zpz_sc00190.1.g00030.1.am.mk, Zpz_sc02865.1.g00010.1.am.mk, Zpz_sc00334.1.g00300.1.am.mkhc, Zpz_sc03615.1.g00070.1.sm.mk, Zpz_sc01049.1.g00100.1.am.mk, Zpz_sc01093.1.g00130.1.sm.mk, Zpz_sc02992.1.g00010.1.am.mk, Zpz_sc00785.1.g00110.1.am.mk, Zpz_sc04143.1.g00010.1.sm.mk, Zpz_sc00663.1.g00160.1.sm.mk, Zpz_sc00035.1.g00490.1.am.mk, Zpz_sc02470.1.g00040.1.am.mk,
Zpz_sc00097.1.g00680.1.sm.mk, Zpz_sc02735.1.g00090.1.sm.mkhc, Zpz_sc00046.1.g00550.1.sm.mkhc, Zpz_sc00917.1.g00170.1.am.mk, Zpz_sc02251.1.g00010.1.am.mk, Zpz_sc01187.1.g00070.1.am.mkhc, Zpz_sc03117.1.g00070.1.am.mk, Zpz_sc00976.1.g00030.1.am.mk, Zpz_sc00057.1.g00250.1.am.mk, Zpz_sc00329.1.g00260.1.am.mk, Zpz_sc01557.1.g00050.1.sm.mk, Zpz_sc01856.1.g00030.1.am.mkhc, Zpz_sc00412.1.g00060.1.am.mk, Zpz_sc00321.1.g00290.1.am.mk, Zpz_sc00033.1.g00070.1.sm.mk, Zpz_sc01770.1.g00020.1.sm.mk, Zpz_sc00007.1.g01150.1.sm.mk, Zpz_sc03669.1.g00010.1.sm.mkhc, Zpz_sc01087.1.g00130.1.am.mk, Zpz_sc02017.1.g00060.1.sm.mkhc, Zpz_sc01762.1.g00150.1.sm.mk, Zpz_sc00013.1.g01210.1.am.mk, Zpz_sc01081.1.g00180.1.am.mkhc, Zpz_sc00385.1.g00100.1.am.mk, Zpz_sc01501.1.g00080.1.am.mk,
Zpz_sc04960.1.g00010.1.sm.mk, Zpz_sc02346.1.g00100.1.am.mk, Zpz_sc00099.1.g00090.1.am.mk, Zpz_sc02133.1.g00060.1.am.mk, Zpz_sc00266.1.g00410.1.sm.mkhc, Zpz_sc01065.1.g00060.1.am.mk, Zpz_sc04667.1.g00020.1.am.mk, Zpz_sc00026.1.g00920.1.am.mk, Zpz_sc00220.1.g00110.1.sm.mk, Zpz_sc02001.1.g00080.1.am.mk, Zpz_sc00607.1.g00380.1.am.mkhc, Zpz_sc02101.1.g00040.1.am.mk, Zpz_sc00029.1.g00710.1.am.mk, Zpz_sc03463.1.g00080.1.am.mk, Zpz_sc00172.1.g00430.1.am.mk, Zpz_sc00284.1.g00070.1.am.mk, Zpz_sc00653.1.g00250.1.am.mk, Zpz_sc00796.1.g00180.1.am.mk, Zpz_sc01654.1.g00020.1.sm.mk, Zpz_sc04389.1.g00010.1.sm.mkhc, Zpz_sc05099.1.g00010.1.am.mk, Zpz_sc01553.1.g00130.1.am.mk, Zpz_sc01670.1.g00070.1.sm.mk, Zpz_sc00048.1.g00470.1.sm.mk, Zpz_sc02811.1.g00020.1.am.mk,
Zpz_sc01953.1.g00060.1.am.mk, Zpz_sc04329.1.g00040.1.am.mkhc, Zpz_sc02891.1.g00060.1.am.mk, Zpz_sc00018.1.g00750.1.am.mk, Zpz_sc00372.1.g00080.1.sm.mkhc, Zpz_sc00530.1.g00070.1.am.mk, Zpz_sc01500.1.g00010.1.am.mk, Zpz_sc03390.1.g00020.1.am.mk, Zpz_sc01456.1.g00110.1.am.mk, Zpz_sc02321.1.g00020.1.sm.mkhc, Zpz_sc00027.1.g01020.1.am.mk, Zpz_sc00141.1.g00410.1.am.mk, Zpz_sc01214.1.g00050.1.am.mk, Zpz_sc00871.1.g00150.1.am.mk, Zpz_sc04155.1.g00020.1.am.mk, Zpz_sc00315.1.g00450.1.sm.mkhc, Zpz_sc02250.1.g00010.1.sm.mkhc, Zpz_sc00225.1.g00210.1.sm.mk, Zpz_sc00937.1.g00090.1.am.mkhc, Zpz_sc01108.1.g00100.1.sm.mk, Zpz_sc00255.1.g00020.1.am.mk, Zpz_sc00351.1.g00390.1.sm.mk, Zpz_sc02242.1.g00140.1.am.mk, Zpz_sc00121.1.g00520.1.sm.mk, Zpz_sc00118.1.g00170.1.am.mk,
Zpz_sc03988.1.g00060.1.am.mkhc, Zpz_sc00644.1.g00350.1.am.mk, Zpz_sc00141.1.g00230.1.am.mk, Zpz_sc04249.1.g00040.1.am.mkhc, Zpz_sc02438.1.g00050.1.am.mk, Zpz_sc00673.1.g00190.1.sm.mk, Zpz_sc01446.1.g00130.1.am.mk, Zpz_sc00398.1.g00150.1.sm.mkhc, Zpz_sc01171.1.g00120.1.am.mk, Zpz_sc00415.1.g00050.1.am.mk, Zpz_sc00365.1.g00380.1.am.mk, Zpz_sc01880.1.g00020.1.sm.mkhc, Zpz_sc02958.1.g00080.1.sm.mk, Zpz_sc00143.1.g00280.1.am.mkhc, Zpz_sc01575.1.g00020.1.am.mk, Zpz_sc03623.1.g00040.1.am.mk, Zpz_sc00976.1.g00020.1.sm.mkhc, Zpz_sc02072.1.g00130.1.am.mk, Zpz_sc00394.1.g00020.1.am.mk, Zpz_sc00466.1.g00410.1.am.mk, Zpz_sc02290.1.g00060.1.am.mk, Zpz_sc02978.1.g00090.1.am.mk, Zpz_sc05772.1.g00010.1.am.mk, Zpz_sc01725.1.g00130.1.am.mk, Zpz_sc00014.1.g00620.1.am.mk,
Zpz_sc01067.1.g00210.1.am.mk, Zpz_sc02378.1.g00040.1.am.mk, Zpz_sc00555.1.g00010.1.am.mk, Zpz_sc02843.1.g00050.1.am.mk, Zpz_sc00764.1.g00180.1.es.mkhc, Zpz_sc00109.1.g00060.1.am.mkhc, Zpz_sc00983.1.g00040.1.am.mk, Zpz_sc00103.1.g00420.1.am.mk, Zpz_sc02948.1.g00030.1.am.mkhc, Zpz_sc00628.1.g00230.1.am.mk, Zpz_sc02992.1.g00030.1.am.mk, Zpz_sc00013.1.g00130.1.am.mk, Zpz_sc01759.1.g00080.1.am.mk, Zpz_sc00289.1.g00250.1.am.mk, Zpz_sc01334.1.g00170.1.am.mk, Zpz_sc01669.1.g00020.1.am.mk, Zpz_sc03906.1.g00040.1.sm.mkhc, Zpz_sc00837.1.g00010.1.am.mk, Zpz_sc00001.1.g02090.1.am.mk, Zpz_sc02728.1.g00010.1.sm.mk, Zpz_sc04995.1.g00020.1.am.mk, Zpz_sc00286.1.g00170.1.am.mkhc, Zpz_sc01110.1.g00020.1.am.mk, Zpz_sc02378.1.g00080.1.am.mk, Zpz_sc01594.1.g00090.1.am.mk,
Zpz_sc00536.1.g00170.1.am.mk, Zpz_sc03775.1.g00010.1.am.mk, Zpz_sc01928.1.g00060.1.sm.mk, Zpz_sc00619.1.g00030.1.sm.mkhc, Zpz_sc01971.1.g00130.1.am.mk, Zpz_sc00025.1.g00490.1.sm.mkhc, Zpz_sc00133.1.g00130.1.am.mk, Zpz_sc00181.1.g00530.1.sm.mk, Zpz_sc02142.1.g00040.1.am.mk, Zpz_sc00915.1.g00160.1.sm.mkhc, Zpz_sc01491.1.g00030.1.am.mk, Zpz_sc00306.1.g00020.1.sm.mk, Zpz_sc00359.1.g00160.1.sm.mkhc, Zpz_sc02114.1.g00110.1.am.mkhc, Zpz_sc03178.1.g00070.1.am.mkhc, Zpz_sc00007.1.g00550.1.am.mk, Zpz_sc02857.1.g00060.1.am.mk, Zpz_sc00831.1.g00210.1.am.mk, Zpz_sc07600.1.g00010.1.sm.mk, Zpz_sc02951.1.g00030.1.sm.mk, Zpz_sc01700.1.g00010.1.am.mk, Zpz_sc00169.1.g00520.1.am.mkhc, Zpz_sc00199.1.g00160.1.sm.mk, Zpz_sc01410.1.g00060.1.am.mk, Zpz_sc00096.1.g00220.1.sm.mkhc,
Zpz_sc00802.1.g00320.1.am.mk, Zpz_sc00953.1.g00070.1.am.mk, Zpz_sc03460.1.g00010.1.am.mk, Zpz_sc00435.1.g00400.1.sm.mkhc, Zpz_sc04759.1.g00010.1.am.mk, Zpz_sc00832.1.g00010.1.am.mk, Zpz_sc00124.1.g00650.1.sm.mkhc, Zpz_sc01267.1.g00090.1.am.mk, Zpz_sc00991.1.g00170.1.am.mk, Zpz_sc00137.1.g00340.1.sm.mk, Zpz_sc02677.1.g00020.1.am.mk, Zpz_sc00152.1.g00120.1.am.mk, Zpz_sc00246.1.g00550.1.sm.mk, Zpz_sc02271.1.g00080.1.am.mk, Zpz_sc01382.1.g00090.1.sm.mkhc, Zpz_sc02963.1.g00020.1.am.mk, Zpz_sc00945.1.g00180.1.am.mk, Zpz_sc08382.1.g00010.1.am.mk, Zpz_sc02197.1.g00020.1.am.mk, Zpz_sc00709.1.g00190.1.am.mk, Zpz_sc00916.1.g00250.1.sm.mkhc, Zpz_sc01934.1.g00010.1.sm.mk, Zpz_sc01776.1.g00110.1.am.mkhc, Zpz_sc02608.1.g00060.1.sm.mkhc, Zpz_sc00773.1.g00130.1.sm.mkhc,
Zpz_sc00104.1.g00220.1.am.mk, Zpz_sc00236.1.g00250.1.am.mk, Zpz_sc01772.1.g00050.1.sm.mkhc, Zpz_sc00747.1.g00110.1.am.mk, Zpz_sc04357.1.g00020.1.am.mk, Zpz_sc04093.1.g00020.1.am.mk, Zpz_sc00633.1.g00120.1.am.mk, Zpz_sc00026.1.g00410.1.am.mk, Zpz_sc01158.1.g00140.1.am.mk, Zpz_sc03290.1.g00030.1.sm.mkhc, Zpz_sc06525.1.g00010.1.am.mk, Zpz_sc00389.1.g00450.1.am.mk, Zpz_sc03840.1.g00020.1.am.mk, Zpz_sc01599.1.g00070.1.am.mk, Zpz_sc01175.1.g00060.1.am.mk, Zpz_sc00564.1.g00200.1.am.mk, Zpz_sc00165.1.g00080.1.sm.mk, Zpz_sc06378.1.g00020.1.am.mk, Zpz_sc00168.1.g00260.1.sm.mk, Zpz_sc01260.1.g00120.1.am.mk, Zpz_sc02391.1.g00040.1.am.mkhc, Zpz_sc00208.1.g00180.1.am.mk, Zpz_sc00441.1.g00110.1.am.mk, Zpz_sc07172.1.g00010.1.am.mk, Zpz_sc01057.1.g00160.1.sm.mk,
Zpz_sc01467.1.g00160.1.am.mk, Zpz_sc00826.1.g00150.1.am.mk, Zpz_sc00188.1.g00150.1.am.mk, Zpz_sc01771.1.g00100.1.sm.mk, Zpz_sc00065.1.g00100.1.sm.mk, Zpz_sc02897.1.g00050.1.sm.mkhc, Zpz_sc00379.1.g00250.1.am.mk, Zpz_sc06705.1.g00010.1.am.mk, Zpz_sc00817.1.g00080.1.am.mk, Zpz_sc00063.1.g00280.1.sm.mkhc, Zpz_sc01372.1.g00210.1.am.mk, Zpz_sc02013.1.g00050.1.sm.mk, Zpz_sc00391.1.g00060.1.am.mk, Zpz_sc02730.1.g00080.1.sm.mk, Zpz_sc01870.1.g00130.1.am.mk, Zpz_sc02032.1.g00160.1.sm.mkhc, Zpz_sc00209.1.g00500.1.am.mk, Zpz_sc00206.1.g00050.1.am.mk, Zpz_sc01020.1.g00180.1.sm.mkhc, Zpz_sc00470.1.g00300.1.am.mkhc, Zpz_sc03532.1.g00010.1.am.mk, Zpz_sc00289.1.g00320.1.sm.mkhc, Zpz_sc00001.1.g02150.1.am.mk, Zpz_sc00734.1.g00090.1.am.mk, Zpz_sc01292.1.g00140.1.sm.mkhc,
Zpz_sc02307.1.g00100.1.sm.mkhc, Zpz_sc00509.1.g00350.1.am.mk, Zpz_sc03279.1.g00030.1.sm.mk, Zpz_sc00315.1.g00360.1.sm.mk, Zpz_sc01350.1.g00010.1.am.mk, Zpz_sc01380.1.g00070.1.am.mk, Zpz_sc04281.1.g00010.1.am.mk, Zpz_sc00032.1.g00470.1.am.mk, Zpz_sc01134.1.g00070.1.am.mk, Zpz_sc00660.1.g00230.1.am.mk, Zpz_sc00889.1.g00120.1.am.mk, Zpz_sc01124.1.g00100.1.am.mk, Zpz_sc00201.1.g00150.1.sm.mkhc, Zpz_sc00234.1.g00030.1.am.mk, Zpz_sc05967.1.g00010.1.am.mk, Zpz_sc00037.1.g00020.1.am.mk
